Glycerophospholipid metabolism in Lysinibacillus macroides

Class: Membrane lipid metabolism. Proteins placed by automatic annotation (unreviewed entries).

Member: glycerol-3-phosphate dehydrogenase [NAD(P)(+)] (EC 1.1.1.94); glycerol-3-phosphate dehydrogenase (NAD(+)) (EC 1.1.1.8). Genes: gpsA (ADM90_07110, A0A0M9DMB5)
  sn-glycerol 3-phosphate + NAD(+) = dihydroxyacetone phosphate + NADH + H(+) [RHEA:11092]
  sn-glycerol 3-phosphate + NADP(+) = dihydroxyacetone phosphate + NADPH + H(+) [RHEA:11096]
Member: heptaprenylglyceryl phosphate synthase (EC 2.5.1.n9). Genes: pcrB (ADM90_12825, A0A0M9DJC2)
  sn-glycerol 1-phosphate + all-trans-heptaprenyl diphosphate = 3-heptaprenyl-sn-glycero-1-phosphate + diphosphate [RHEA:33495]
